Pentose phosphate pathway in Thermococcus aciditolerans

Class: Carbohydrate degradation. Proteins placed by automatic annotation (unreviewed entries).

Sub-pathway: D-ribose 5-phosphate from D-ribulose 5-phosphate (non-oxidative stage)
Step 1 of 1: ribose-5-phosphate isomerase (EC 5.3.1.6). Genes: rpiA (FPV09_05790, A0A5C0SMM0)
  aldehydo-D-ribose 5-phosphate = D-ribulose 5-phosphate [RHEA:14657]
